# Protein biosynthesis > ribosome biogenesis > large ribosomal subunit (LSU) > LSU proteome > component RPL30

Organism: Davidia involucrata
Source: MapMan bin assignment (PLAZA 5.0)

Genes assigned to this bin (3):
- Dinv05233
- Dinv13051
- Dinv16322

Identifier: 17.1.2.1.31
Parent bin: Protein biosynthesis > ribosome biogenesis > large ribosomal subunit (LSU) > LSU proteome
